Glutathione metabolism in Legionella shakespearei DSM 23087

Class: Sulfur metabolism. Proteins placed by automatic annotation (unreviewed entries).

Member: glutathione gamma-glutamate hydrolase (EC 3.4.19.13); gamma-glutamyltransferase (EC 2.3.2.2). Genes: Lsha_0269 (A0A0W0Z8B3)
  an S-substituted glutathione + H2O = an S-substituted L-cysteinylglycine + L-glutamate [RHEA:59468]
  glutathione + H2O = L-cysteinylglycine + L-glutamate [RHEA:28807]
  an N-terminal (5-L-glutamyl)-[peptide] + an alpha-amino acid = 5-L-glutamyl amino acid + an N-terminal L-alpha-aminoacyl-[peptide] [RHEA:23904]
